MapMan bin: Protein modification > phosphorylation > protein aspartate phosphatase superfamily > FCP phosphatase families > subcluster D phosphatase
Species: Cenchrus purpureus
Database: MapMan bin assignment (PLAZA 5.0)
Identifier: 18.4.26.1.2
Parent bin: Protein modification > phosphorylation > protein aspartate phosphatase superfamily > FCP phosphatase families

Genes assigned to this bin (1):
- GWHGAORA039745
